Pyrimidine biosynthesis in Aliarcobacter butzleri RM4018

Genome GCF_000014025.1 (Campylobacterota); 9 of 10 orthologous groups present.

- PyrB, Asparta (COG0540; Hte carbamoyltransferase, catalytic subunit): ABU_RS01310 (WP_012012120.1, 295 aa)
- PyrC, Dihydroorotase (COG0418; EC 3.5.2.3): ABU_RS01000 (WP_012012073.1, 341 aa)
- PyrD, Dihydroorotate dehydrogenase (COG0167; EC 1.3.5.2): ABU_RS04385 (WP_012012605.1, 352 aa)
- PyrE, Orotate phosphoribosyltransferase (COG0461; EC 2.4.2.10): ABU_RS11365 (WP_041645027.1, 202 aa)
- PyrF, Orotidine-5'-phosphate decarboxylase (COG0284; EC 4.1.1.23): ABU_RS09235 (WP_197697170.1, 228 aa)
- Adk, Adenylate kinase (COG0563; EC 2.7.4.3): ABU_RS03900 (WP_012012521.1, 213 aa), ABU_RS03905 (WP_012012522.1, 189 aa)
- PyrH, Uridylate kinase (COG0528; EC 2.7.4.22): ABU_RS03240 (WP_004510703.1, 235 aa)
- Ndk, Nucleoside diphosphate kinase (COG0105; EC 2.7.4.6): ABU_RS01455 (WP_004510347.1, 137 aa)
- PyrG, CTP synthase (UTP-ammonia lyase) (COG0504; EC 6.3.4.2): ABU_RS11260 (WP_004511145.1, 538 aa)
Not found in this genome: AllB (COG0044)
